Vitamin B6 metabolism - Dolichospermum flos-aquae
KEGG pathway dfs00750
Organism: Dolichospermum flos-aquae (Prokaryotes > Bacteria > Cyanobacteriota > Dolichospermum)
The steps and any description are KEGG's general ones. This genome's genes are matched to them by orthology.
Class: Metabolism > Metabolism of cofactors and vitamins

Reactions
- 3-Amino-2-oxopropyl phosphate => Pyridoxine phosphate. 3-Amino-2-oxopropyl phosphate + 1-Deoxy-D-xylulose 5-phosphate <=> Pyridoxine phosphate + Orthophosphate + 2 H2O (R05838, EC 2.6.99.2). Catalysed by pyridoxine 5-phosphate synthase: HGD76_06395.
- Pyridoxine phosphate => Pyridoxal phosphate. Pyridoxine phosphate + Oxygen <=> Hydrogen peroxide + Pyridoxal phosphate (R00278, EC 1.4.3.5). Catalysed by pyridoxamine 5'-phosphate oxidase: HGD76_08895, pdxH (HGD76_16875).
- O-Phospho-4-hydroxy-L-threonine => 4-Hydroxy-L-threonine. O-Phospho-4-hydroxy-L-threonine + H2O <=> 4-Hydroxy-L-threonine + Orthophosphate (R05086, EC 4.2.3.1). Catalysed by threonine synthase: HGD76_14085, HGD76_16605.
- Pyridoxine <=> Pyridoxal. Pyridoxine + NADP+ <=> Pyridoxal + NADPH + H+ (R01708, EC 1.1.1.65). Catalysed by pyridoxine 4-dehydrogenase: HGD76_21070.
- Pyridoxine <=> Pyridoxal. Pyridoxine + Oxygen <=> Pyridoxal + Hydrogen peroxide (R01711, EC 1.4.3.5). Catalysed by pyridoxamine 5'-phosphate oxidase: HGD76_08895, pdxH.
- Pyridoxamine phosphate => Pyridoxal phosphate. Pyridoxamine phosphate + H2O + Oxygen <=> Pyridoxal phosphate + Ammonia + Hydrogen peroxide (R00277, EC 1.4.3.5). Catalysed by pyridoxamine 5'-phosphate oxidase: HGD76_08895, pdxH.
- Pyridoxamine <=> Pyridoxal. Pyridoxamine + H2O + Oxygen <=> Pyridoxal + Ammonia + Hydrogen peroxide (R01710, EC 1.4.3.5). Catalysed by pyridoxamine 5'-phosphate oxidase: HGD76_08895, pdxH.
